Pentose phosphate pathway in Borreliella afzelii PKo

Class: Carbohydrate degradation. Proteins placed by automatic annotation (unreviewed entries).

Sub-pathway: D-ribulose 5-phosphate from D-glucose 6-phosphate (oxidative stage)
Step 1 of 3: glucose-6-phosphate dehydrogenase (NADP(+)) (EC 1.1.1.49); glucose-6-phosphate dehydrogenase [NAD(P)(+)] (EC 1.1.1.363). Genes: zwf (BafPKo_0660, Q0SML8)
  D-glucose 6-phosphate + NADP(+) = 6-phospho-D-glucono-1,5-lactone + NADPH + H(+) [RHEA:15841]
Step 2 of 3: 6-phosphogluconolactonase (EC 3.1.1.31). Genes: pgl (BafPKo_0225, Q0SNU0)
  6-phospho-D-glucono-1,5-lactone + H2O = 6-phospho-D-gluconate + H(+) [RHEA:12556]
Step 3 of 3: phosphogluconate dehydrogenase (NADP(+)-dependent, decarboxylating) (EC 1.1.1.44). Genes: gnd (BafPKo_0576, Q0SMU8)
  6-phospho-D-gluconate + NADP(+) = D-ribulose 5-phosphate + CO2 + NADPH [RHEA:10116]
